Organism: Spirosoma oryzae. Proteins placed by automatic annotation (unreviewed entries).

Sub-pathway: D-glycero-alpha-D-manno-heptose 7-phosphate and D-glycero-beta-D-manno-heptose 7-phosphate from sedoheptulose 7-phosphate
Step 1 of 1: D-sedoheptulose-7-phosphate isomerase (EC 5.3.1.28). Genes: gmhA (CLV58_10276, A0A2T0TID2)
  2 D-sedoheptulose 7-phosphate = D-glycero-alpha-D-manno-heptose 7-phosphate + D-glycero-beta-D-manno-heptose 7-phosphate [RHEA:27489]

Pathway: D-glycero-D-manno-heptose 7-phosphate biosynthesis (carbohydrate biosynthesis) in Spirosoma oryzae.
